GDP-L-fucose biosynthesis via de novo pathway in Roseovarius halotolerans

Class: Nucleotide-sugar biosynthesis. Proteins placed by automatic annotation (unreviewed entries).

Sub-pathway: GDP-L-fucose from GDP-alpha-D-mannose
Step 2 of 2: GDP-L-fucose synthase (EC 1.1.1.271). Genes: fcl (ROH8110_01833, A0A1X6YZ77)
  GDP-beta-L-fucose + NADP(+) = GDP-4-dehydro-alpha-D-rhamnose + NADPH + H(+) [RHEA:18885]
